# O-Antigen nucleotide sugar biosynthesis - Vibrio cidicii
KEGG pathway vcid00541
Organism: Vibrio cidicii (Prokaryotes > Bacteria > other Gammaproteobacteria > Vibrio)
Derived from the reference map by orthology, which does not show that the pathway is active here.
Only part of this genome's gene assignments is listed here.
Class: Metabolism > Glycan biosynthesis and metabolism

## ADP-LDmanHep biosynthesis, sedoheptulose-7P => ADP-LDmanHep (module M00064, complete in this genome)
1) Sedoheptulose 7-phosphate <=> D-glycero-beta-D-manno-Heptose 7-phosphate (R05645, EC 5.3.1.28). Catalysed by D-sedoheptulose 7-phosphate isomerase: lpcA (ACSEYT_03790).
2) D-glycero-beta-D-manno-Heptose 7-phosphate => D-glycero-beta-D-manno-Heptose 1,7-bisphosphate. ATP + D-glycero-beta-D-manno-Heptose 7-phosphate <=> ADP + D-glycero-beta-D-manno-Heptose 1,7-bisphosphate (R05646, EC 2.7.1.167). Catalysed by D-beta-D-heptose 7-phosphate kinase / D-beta-D-heptose 1-phosphate adenosyltransferase: hldE (ACSEYT_12440).
3) D-glycero-beta-D-manno-Heptose 1,7-bisphosphate => D-glycero-beta-D-manno-Heptose 1-phosphate. D-glycero-beta-D-manno-Heptose 1,7-bisphosphate + H2O <=> D-glycero-beta-D-manno-Heptose 1-phosphate + Orthophosphate (R05647, EC 3.1.3.82). Catalysed by D-glycero-D-manno-heptose 1,7-bisphosphate phosphatase: gmhB (ACSEYT_11090).
4) D-glycero-beta-D-manno-Heptose 1-phosphate => ADP-D-glycero-beta-D-manno-heptose. ATP + D-glycero-beta-D-manno-Heptose 1-phosphate <=> Diphosphate + ADP-D-glycero-beta-D-manno-heptose (R05644, EC 2.7.7.70). Catalysed by D-beta-D-heptose 7-phosphate kinase / D-beta-D-heptose 1-phosphate adenosyltransferase: hldE.
5) ADP-D-glycero-beta-D-manno-heptose <=> ADP-L-glycero-beta-D-manno-heptose (R05176, EC 5.1.3.20). Catalysed by ADP-L-glycero-D-manno-heptose 6-epimerase: rfaD (ACSEYT_00930).

## CMP-KDO biosynthesis, ribulose-5P => CMP-KDO (module M00063, complete in this genome)
1) D-Ribulose 5-phosphate <=> D-Arabinose 5-phosphate. Reaction R01530.
2) D-Arabinose 5-phosphate => 3-Deoxy-D-manno-octulosonate 8-phosphate. Reaction R03254.
3) 3-Deoxy-D-manno-octulosonate 8-phosphate => 3-Deoxy-D-manno-octulosonate. 3-Deoxy-D-manno-octulosonate 8-phosphate + H2O <=> 3-Deoxy-D-manno-octulosonate + Orthophosphate (R03350, EC 3.1.3.45). Catalysed by 3-deoxy-D-manno-octulosonate 8-phosphate phosphatase (KDO 8-P phosphatase): kdsC (ACSEYT_12885).
4) 3-Deoxy-D-manno-octulosonate => CMP-3-deoxy-D-manno-octulosonate. CTP + 3-Deoxy-D-manno-octulosonate <=> Diphosphate + CMP-3-deoxy-D-manno-octulosonate (R03351, EC 2.7.7.38). Catalysed by 3-deoxy-manno-octulosonate cytidylyltransferase (CMP-KDO synthetase): kdsB (ACSEYT_09740).

## GDP-L-Fuc biosynthesis, GDP-Man => GDP-L-Fuc (module M01016, complete in this genome)
1) GDP-mannose => GDP-4-dehydro-6-deoxy-D-mannose. GDP-mannose <=> GDP-4-dehydro-6-deoxy-D-mannose + H2O (R00888, EC 4.2.1.47). Catalysed by GDPmannose 4,6-dehydratase: gmd (ACSEYT_01060).
2) GDP-4-dehydro-6-deoxy-D-mannose => GDP-L-fucose. GDP-L-fucose + NADP+ <=> GDP-4-dehydro-6-deoxy-D-mannose + NADPH + H+ (R05692, EC 1.1.1.271). Catalysed by GDP-L-fucose synthase: fcl (ACSEYT_01065).

## GDP-DDmanHep biosynthesis, sedoheptulose-7P => GDP-DDmanHep (module M01028, partly present)
1) Sedoheptulose 7-phosphate <=> D-glycero-alpha-D-manno-Heptose 7-phosphate (R09769, EC 5.3.1.28). Catalysed by D-sedoheptulose 7-phosphate isomerase: lpcA.
2) D-glycero-alpha-D-manno-Heptose 7-phosphate => D-glycero-alpha-D-manno-Heptose 1,7-bisphosphate. Reaction R09770.
3) D-glycero-alpha-D-manno-Heptose 1,7-bisphosphate => D-glycero-alpha-D-manno-Heptose 1-phosphate. D-glycero-alpha-D-manno-Heptose 1,7-bisphosphate + H2O <=> D-glycero-alpha-D-manno-Heptose 1-phosphate + Orthophosphate (R09771, EC 3.1.3.83). Catalysed by D-glycero-D-manno-heptose 1,7-bisphosphate phosphatase: gmhB.
4) D-glycero-alpha-D-manno-Heptose 1-phosphate => GDP-D-glycero-alpha-D-manno-heptose. Reaction R09772.

## Further reactions
UDP-N-acetyl-alpha-D-glucosamine => UDP-2-acetamido-2,6-dideoxy-beta-L-arabino-hexos-4-ulose. UDP-N-acetyl-alpha-D-glucosamine <=> UDP-2-acetamido-2,6-dideoxy-beta-L-arabino-hexos-4-ulose + H2O (R09697, EC 4.2.1.115). Catalysed by UDP-N-acetylglucosamine 4,6-dehydratase: pseB (ACSEYT_00865).
dTDP-glucose => dTDP-4-oxo-6-deoxy-D-glucose. dTDP-glucose <=> dTDP-4-oxo-6-deoxy-D-glucose + H2O (R06513, EC 4.2.1.46). Catalysed by dTDP-glucose 4,6-dehydratase: rffG (ACSEYT_00990).
D-Glucose 1-phosphate <=> UDP-glucose. UTP + D-Glucose 1-phosphate <=> Diphosphate + UDP-glucose (R00289, EC 2.7.7.9). Catalysed by UTP--glucose-1-phosphate uridylyltransferase: galU (ACSEYT_01135), galU (ACSEYT_01590).
N-Acetyl-alpha-D-glucosamine 1-phosphate => UDP-N-acetyl-alpha-D-glucosamine. UTP + N-Acetyl-alpha-D-glucosamine 1-phosphate <=> Diphosphate + UDP-N-acetyl-alpha-D-glucosamine (R00416, EC 2.7.7.23). Catalysed by bifunctional UDP-N-acetylglucosamine pyrophosphorylase / glucosamine-1-phosphate N-acetyltransferase: glmU (ACSEYT_14880).

## Modules complete in this genome
CMP-KDO biosynthesis, ribulose-5P => CMP-KDO (M00063)
ADP-LDmanHep biosynthesis, sedoheptulose-7P => ADP-LDmanHep (M00064)
GDP-L-Fuc biosynthesis, GDP-Man => GDP-L-Fuc (M01016)
